Organism: Celeribacter ethanolicus. Proteins placed by automatic annotation (unreviewed entries).

Sub-pathway: CDP-diacylglycerol from sn-glycerol 3-phosphate
Step 3 of 3: phosphatidate cytidylyltransferase (EC 2.7.7.41). Genes: CEW89_03870 (A0A291G9B0)
  a 1,2-diacyl-sn-glycero-3-phosphate + CTP + H(+) = a CDP-1,2-diacyl-sn-glycerol + diphosphate [RHEA:16229]

Pathway: CDP-diacylglycerol biosynthesis (phospholipid metabolism) in Celeribacter ethanolicus.
